Organism: Helicobacter saguini. Proteins placed by automatic annotation (unreviewed entries).

Sub-pathway: 2-hydroxy-3-oxobutyl phosphate from D-ribulose 5-phosphate
Step 1 of 1: 3,4-dihydroxy-2-butanone-4-phosphate synthase (EC 4.1.99.12). Genes: ribB (LS64_006220, A0A347VTI2)
  D-ribulose 5-phosphate = (2S)-2-hydroxy-3-oxobutyl phosphate + formate + H(+) [RHEA:18457]

Sub-pathway: 5-amino-6-(D-ribitylamino)uracil from GTP
Step 1 of 4: GTP cyclohydrolase II (EC 3.5.4.25). Genes: ribA (LS64_005930, A0A347VRH6)
  GTP + 4 H2O = 2,5-diamino-6-hydroxy-4-(5-phosphoribosylamino)-pyrimidine + formate + 2 phosphate + 3 H(+) [RHEA:23704]

Sub-pathway: riboflavin from 2-hydroxy-3-oxobutyl phosphate and 5-amino-6-(D-ribitylamino)uracil
Step 1 of 2: 6,7-dimethyl-8-ribityllumazine synthase (EC 2.5.1.78). Genes: ribH (LS64_009980, A0A347VNU1)
  (2S)-2-hydroxy-3-oxobutyl phosphate + 5-amino-6-(D-ribitylamino)uracil = 6,7-dimethyl-8-(1-D-ribityl)lumazine + phosphate + 2 H2O + H(+) [RHEA:26152]

Not placed at a step:
Other members. Genes: ribD (LS64_006740, A0A347VV89)

Pathway: riboflavin biosynthesis (cofactor biosynthesis) in Helicobacter saguini.
